One subsystem of EMBL GEMs Hydrogenophaga palleronii NBRC 102513, a genome-scale metabolic model of Hydrogenophaga palleronii NBRC 102513: 3 reactions and 1 gene.
The model file names no subsystems; reactions are grouped by the subsystem or pathway that their identifiers have in BiGG, VMH, KEGG or MetaCyc, so a group may be only a fragment of its pathway.

1. Deoxycytidine kinase, EC 2.7.1.145, 2.7.1.213, 2.7.1.74
   ATP + Deoxycytidine → ADP + DCMP + H+  (cytosol)

2. Deoxyinosine kinase
   ATP + Deoxyinosine → ADP + DIMP  (cytosol)

3. Uricase, EC 1.7.3.3
   2 H2O + O2 + Urate → Allantoin + CO2 + Hydrogen peroxide  (cytosol)
   Genes: WP_066269413.1

Subsystem: Nucleotides and nucleic acids